UDP-alpha-D-glucuronate biosynthesis in Microvirga tunisiensis

Class: Nucleotide-sugar biosynthesis. Proteins placed by automatic annotation (unreviewed entries).

Sub-pathway: UDP-alpha-D-glucuronate from UDP-alpha-D-glucose
Step 1 of 1: UDP-glucose 6-dehydrogenase (EC 1.1.1.22). Genes: FS320_13895 (A0A5N7MIQ6)
  UDP-alpha-D-glucose + 2 NAD(+) + H2O = UDP-alpha-D-glucuronate + 2 NADH + 3 H(+) [RHEA:23596]
